indole-3-acetate inactivation IX

Organism: Zea mays M37W
Source: MaizeGDB_E2P2_M37W E2P2 pathway table (computationally predicted pathway/genome database)

Identifier: PWY-1741
Synonyms: indole-3-acetic acid conjugate biosynthesis I; IAA conjugation I
Pathway class: Auxin Biosynthesis; Cyclitol Degradation
Expected taxonomic range: Embryophyta
Evidence in the reference record: computational

Summary (from the reference record of this pathway):
There are two types of IAA conjugates: ester and amide conjugates. The ester conjugates are formed with sugars or polyols through an oxygen bridge, whereas the amide conjugates are formed with amino acids or polypeptides through an amide bond. The content of conjugates varies among different plants. The majority of IAA conjugates in maize endosperm are ester conjugates, whereas Arabidopsis leaves contain mainly amide conjugates. IAA conjugates play important roles in IAA homeostasis. They could serve as either intermediates for further degradation, or storage forms for the free IAA. Both ester and amide conjugates have been reported converted back to free IAA by hydrolysis. The biosynthetic pathway of IAA conjugates was best studied in maize endosperm. The first reaction of the pathway, which is energetically unfavorable, is coupled with the next energetically favorable reaction to drive the pathway. Thus maize kernels contain small amounts conjugates of IAA and glucose. The IAA and myo-inositol conjugate can be further glycosylated as shown here.

Reaction steps:
1. UDP-α-D-glucose + (indol-3-yl)acetate => indole-3-acetyl-β-1-D-glucose + UDP (EC 2.4.1.121; 2.4.1.121-RXN)
   enzyme: indole-3-acetate beta-glucosyltransferase, encoded by Zm00032ab055920
2. myo-inositol + indole-3-acetyl-β-1-D-glucose => indol-3-yl-acetyl-myo-inositol + β-D-glucopyranose (EC 2.3.1.72; 2.3.1.72-RXN)
   no enzyme is linked to this step in the database
3. UDP-L-arabinose + indol-3-yl-acetyl-myo-inositol => UDP + indole-3-yl-acetyl-myo-inositol L-arabinoside (EC 2.4.2.34; 2.4.2.34-RXN)
   no enzyme is linked to this step in the database
4. indol-3-yl-acetyl-myo-inositol + UDP-D-galactose => 5-O-(indol-3-ylacetyl-myo-inositol) D-galactoside + UDP (EC 2.4.1.156; 2.4.1.156-RXN)
   no enzyme is linked to this step in the database
   follows step 2

Genes (1): Zm00032ab055920
